Huntington disease - Hipposideros armiger (great roundleaf bat)
KEGG pathway hai05016
Organism: Hipposideros armiger (great roundleaf bat) (Eukaryotes > Animals > Mammals > Chiroptera)
Genes are placed on KEGG's reference pathway by orthology. The organism may not use every step.
Class: Human Diseases > Neurodegenerative disease

Interactions and regulation (reference wiring, genes placed by orthology)
* Key: -> activation, -| inhibition, => induced expression, =| repressed expression, --- binding, -+- dissociation, ..> indirect effect, -/- lost interaction, ... state change.
* HTT -/- REST
* the complex of REST + RCOR1 + SIN3A + HDAC2/HDAC1 =| BDNF
* HTT -/- the complex of CLTA group (CLTA, CLTB, CLTCL1, CLTC) + AP2A2 group (AP2A2, AP2A1, AP2B1, AP2M1, AP2S1) + HIP1
* HTT -> MAPK8/MAPK9/109377948 [JNK]
* MAPK8/MAPK9/109377948 [JNK] -| KIF5C group (KIF5C, KIF5A, KIF5B, KLC3, KLC1, KLC4, KLC2) (phosphorylation)
* HTT -/- HIP1
* the complex of HIP1 + IFT57 + CASP8 -> CASP3
* the complex of CREB1 group (CREB1, CREB3L4, CREB3L2, CREB3L3, CREB3L1, CREB3, CREB5) + HTT + TAF4/TAF4B -/- PPARGC1A
* PPARGC1A -/- TFAM; NRF1; SOD1; SOD2; GPX7 group (GPX7, GPX3, GPX1, GPX5, GPX2, GPX8)
* HTT -| STX1A
* STX1A -| CACNA1B
* the complex of HTT + TP53 => BAX; BBC3
* L-Glutamate -> GRM5; GRIN1/GRIN2B; GRIA1 group (GRIA1, GRIA2, GRIA3, GRIA4)
* GRM5 -> 109385746 [GNAQ]
* 109385746 [GNAQ] -> PLCB4 group (PLCB4, PLCB1, PLCB2, PLCB3)
* PLCB4 group -> D-myo-Inositol 1,4,5-trisphosphate
* D-myo-Inositol 1,4,5-trisphosphate -> ITPR1
* DLG4 -> GRIN1/GRIN2B
* Calcium cation -> TGM2
* HTT -> ITPR1
* HTT -| SDHA group (SDHA, SDHB, SDHC, SDHD); UQCRFS1 group (UQCRFS1, CYTB, CYC1, UQCRC1, UQCRC2, UQCRH, UQCRB, UQCRQ, UQCR10, UQCR11)
* HTT -| KCNJ10 (indirect effect)
* the complex of ERN1 + TRAF2 -> MAP3K5
* MAP3K5 -> MAP2K7
* MAP2K7 -> MAPK8/MAPK9/109377948 [JNK] (phosphorylation)
* HTT -> MAP3K10
* HTT -| the complex of PSMA6 group (PSMA6, PSMA4, PSMA7, PSMA8, PSMA5, PSMA1, PSMA3, PSMB6, PSMB7, PSMB3, PSMB2, PSMB5, PSMB1, PSMB4, 109394924 [PSMA2], 109396829 [PSMA2], 109376413 [PSMA1]) + PSMC2 group (PSMC2, PSMC1, PSMC4, PSMC6, PSMC3, PSMC5, PSMD2, PSMD1, PSMD3, PSMD9, PSMD12, PSMD11, PSMD6, PSMD7, PSMD13, PSMD4, PSMD14, PSMD8, ADRM1, SEM1)
* MAP3K10 -> MAP2K7 (phosphorylation)
* CYCS/109393551 [CYC] -> CASP9
* CASP9 -> CASP3
* APAF1 -> CASP9
* MTOR -| the complex of ULK1/ULK2 + ATG13 + RB1CC1 + ATG101 (phosphorylation)
* AMBRA1 -> BECN2/BECN1 (phosphorylation)
* HTT -| BECN2/BECN1
* ATG2B/ATG2A --- WIPI2/WIPI1
* RB1CC1 -> the complex of BECN2/BECN1 + PIK3R4 + NRBF2 + PIK3C3 + ATG14 (phosphorylation)
* the complex of BECN2/BECN1 + PIK3R4 + NRBF2 + PIK3C3 + ATG14 -> 1-Phosphatidyl-1D-myo-inositol 3-phosphate
* 1-Phosphatidyl-1D-myo-inositol 3-phosphate -> WIPI2/WIPI1

Genes
* SDHA (109371695): succinate dehydrogenase [ubiquinone] flavoprotein subunit, mitochondrial isoform X1 [K00234; EC 1.3.5.1]
* SDHB (109389410): succinate dehydrogenase [ubiquinone] iron-sulfur subunit, mitochondrial isoform X1 [K00235; EC 1.3.5.1]
* SDHC (109376939): succinate dehydrogenase (ubiquinone) cytochrome b560 subunit [K00236]
* SDHD (109388702): succinate dehydrogenase (ubiquinone) membrane anchor subunit [K00237]
* UQCRFS1 (109383030): cytochrome b-c1 complex subunit Rieske, mitochondrial [K00411; EC 7.1.1.8]
* CYTB (13539877): ubiquinol-cytochrome c reductase cytochrome b subunit [K00412]
* CYC1 (109375089): ubiquinol-cytochrome c reductase cytochrome c1 subunit [K00413]
* UQCRC1 (109378062): ubiquinol-cytochrome c reductase core subunit 1 [K00414]
* UQCRC2 (109386579): ubiquinol-cytochrome c reductase core subunit 2 [K00415]
* UQCRH (109373807): ubiquinol-cytochrome c reductase subunit 6 [K00416]
* UQCRB (109375035): ubiquinol-cytochrome c reductase subunit 7 [K00417]
* UQCRQ (109382559): ubiquinol-cytochrome c reductase subunit 8 [K00418]
* UQCR10 (109383101): ubiquinol-cytochrome c reductase subunit 9 [K00419]
* UQCR11 (109390610): ubiquinol-cytochrome c reductase subunit 10 [K00420]
* GPX7 (109372578): glutathione peroxidase 7 [K00432; EC 1.11.1.9]
* GPX3 (109373458): glutathione peroxidase 3 isoform X1 [K00432; EC 1.11.1.9]
* GPX1 (109376112): glutathione peroxidase 1 [K00432; EC 1.11.1.9]
* GPX5 (109377315): epididymal secretory glutathione peroxidase [K00432; EC 1.11.1.9]
* GPX2 (109382067): glutathione peroxidase 2 [K00432; EC 1.11.1.9]
* GPX8 (109382115): probable glutathione peroxidase 8 isoform X1 [K00432; EC 1.11.1.9]
* PIK3C3 (109380396): phosphatidylinositol 3-kinase catalytic subunit type 3 [K00914; EC 2.7.1.137]
* APAF1 (109382336): apoptotic protease-activating factor 1 isoform X1 [K02084]
* ATP8 (13539869): F-type H+-transporting ATPase subunit 8 [K02125]
* ATP6 (13539870): F-type H+-transporting ATPase subunit a [K02126]
* ATP5PB (109373539): F-type H+-transporting ATPase subunit b [K02127]
* ATP5MC1 (109380672): F-type H+-transporting ATPase subunit c [K02128]
* ATP5MC3 (109388748): F-type H+-transporting ATPase subunit c [K02128]
* 109389925: F-type H+-transporting ATPase subunit c [K02128]
* ATP5MC2 (109391870): F-type H+-transporting ATPase subunit c [K02128]
* 109372745: F-type H+-transporting ATPase subunit 6 [K02131]
* ATP5PF (109393096): F-type H+-transporting ATPase subunit 6 [K02131]
* ATP5F1B (109396868): ATP synthase subunit beta, mitochondrial [K02133; EC 7.1.2.2]
* ATP5F1D (109390622): F-type H+-transporting ATPase subunit delta [K02134]
* ATP5F1E (109380086): F-type H+-transporting ATPase subunit epsilon [K02135]
* 109396336: F-type H+-transporting ATPase subunit epsilon [K02135]
* ATP5F1C (109383785): F-type H+-transporting ATPase subunit gamma [K02136]
* 109394096: F-type H+-transporting ATPase subunit gamma [K02136]
* ATP5PO (109373244): F-type H+-transporting ATPase subunit O [K02137]
* 109379982: F-type H+-transporting ATPase subunit d [K02138]
* ATP5PD (109383753): F-type H+-transporting ATPase subunit d [K02138]
* BAX (109391068): apoptosis regulator BAX [K02159]
* CASP3 (109395706): caspase-3 isoform X1 [K02187; EC 3.4.22.56]
* COX1 (13539867): cytochrome c oxidase subunit I [K02256; EC 7.1.1.9]
* COX2 (13539868): cytochrome c oxidase subunit 2 [K02261]
* COX3 (13539871): cytochrome c oxidase subunit 3 [K02262]
* COX4I1 (109378939): cytochrome c oxidase subunit 4 isoform 1, mitochondrial [K02263]
* COX5A (109396249): cytochrome c oxidase subunit 5a [K02264]
* COX5B (109392017): cytochrome c oxidase subunit 5b [K02265]
* COX6A1 (109386190): cytochrome c oxidase subunit 6A1, mitochondrial [K02266]
* COX6B2 (109373785): cytochrome c oxidase subunit 6B2 isoform X1 [K02267]
* COX7C (109381977): cytochrome c oxidase subunit 7c [K02272]
* COX8A (109384184): cytochrome c oxidase subunit 8 [K02273]
* 109376413: proteasome subunit alpha type-1 [K02725; EC 3.4.25.1]
* PSMA1 (109388284): proteasome subunit alpha type-1 [K02725; EC 3.4.25.1]
* 109394924: proteasome subunit alpha type-2 [K02726; EC 3.4.25.1]
* 109396829: proteasome subunit alpha type-2-like [K02726; EC 3.4.25.1]
* PSMA3 (109383946): proteasome subunit alpha type-3 [K02727; EC 3.4.25.1]
* PSMA4 (109381509): proteasome subunit alpha type-4 [K02728; EC 3.4.25.1]
* PSMA5 (109375304): proteasome subunit alpha type-5 isoform X1 [K02729; EC 3.4.25.1]
* PSMA6 (109383874): proteasome subunit alpha type-6 [K02730; EC 3.4.25.1]
* PSMA7 (109380002): proteasome subunit alpha type-7 [K02731; EC 3.4.25.1]
* PSMA8 (109390102): proteasome subunit alpha type-7-like [K02731; EC 3.4.25.1]
* PSMB1 (109391707): proteasome subunit beta type-1 [K02732; EC 3.4.25.1]
* PSMB2 (109390459): proteasome subunit beta type-2 isoform X1 [K02734; EC 3.4.25.1]
* PSMB3 (109380799): proteasome subunit beta type-3 [K02735; EC 3.4.25.1]
* PSMB4 (109374391): proteasome subunit beta type-4 [K02736; EC 3.4.25.1]
* PSMB5 (109393600): proteasome subunit beta type-5 [K02737; EC 3.4.25.1]
* PSMB6 (109394697): proteasome subunit beta type-6 [K02738; EC 3.4.25.1]
* PSMB7 (109391352): proteasome subunit beta type-7 [K02739; EC 3.4.25.1]
* POLR2A (109394669): DNA-directed RNA polymerase II subunit RPB1 [K03006; EC 2.7.7.6]
* POLR2L (109375642): DNA-directed RNA polymerases I, II, and III subunit RPABC5 [K03007]
* 109383460: DNA-directed RNA polymerases I, II, and III subunit RPABC5-like [K03007]
* POLR2J (109385055): DNA-directed RNA polymerase II subunit RPB11-a [K03008]
* POLR2K (109382786): DNA-directed RNA polymerases I, II, and III subunit RPABC4 [K03009]
* POLR2B (109394371): DNA-directed RNA polymerase II subunit RPB2 [K03010; EC 2.7.7.6]
* POLR2C (109395646): DNA-directed RNA polymerase II subunit RPB3 [K03011]
* POLR2D (109371821): DNA-directed RNA polymerase II subunit RPB4 [K03012]
* POLR2E (109390606): DNA-directed RNA polymerases I, II, and III subunit RPABC1 isoform X1 [K03013]
* POLR2F (109394505): DNA-directed RNA polymerases I, II, and III subunit RPABC2 [K03014]
* POLR2G (109384158): DNA-directed RNA polymerase II subunit RPB7 [K03015]
* POLR2H (109396799): DNA-directed RNA polymerases I, II, and III subunit RPABC3 isoform X1 [K03016]
* POLR2I (109372049): DNA-directed RNA polymerase II subunit RPB9 isoform X1 [K03017]
* PSMD2 (109396643): 26S proteasome non-ATPase regulatory subunit 2 [K03028]
* PSMD4 (109372274): 26S proteasome non-ATPase regulatory subunit 4 [K03029]
* PSMD14 (109379869): 26S proteasome non-ATPase regulatory subunit 14 [K03030]
* PSMD8 (109395319): 26S proteasome non-ATPase regulatory subunit 8 [K03031]
* PSMD1 (109373947): 26S proteasome non-ATPase regulatory subunit 1 [K03032]
* PSMD3 (109380761): 26S proteasome non-ATPase regulatory subunit 3 [K03033]
* PSMD12 (109380331): 26S proteasome non-ATPase regulatory subunit 12 [K03035]
* PSMD11 (109385168): 26S proteasome non-ATPase regulatory subunit 11 isoform X1 [K03036]
* PSMD6 (109371536): 26S proteasome non-ATPase regulatory subunit 6 [K03037]
* PSMD7 (109390306): 26S proteasome non-ATPase regulatory subunit 7 [K03038]
* PSMD13 (109378084): 26S proteasome non-ATPase regulatory subunit 13 isoform X1 [K03039]
* PSMC2 (109389526): 26S protease regulatory subunit 7 [K03061]
* PSMC1 (109382668): 26S protease regulatory subunit 4 isoform X1 [K03062]
* PSMC4 (109374866): 26S protease regulatory subunit 6B [K03063]
* PSMC6 (109384258): 26S protease regulatory subunit 10B [K03064]
* PSMC3 (109390170): 26S protease regulatory subunit 6A [K03065]
* PSMC5 (109380274): 26S protease regulatory subunit 8 [K03066]
* TBPL1 (109371923): TATA box-binding protein-like protein 1 [K03120]
* TBPL2 (109384600): TATA box-binding protein-like protein 2 [K03120]
* TBP (109391700): TATA-box-binding protein [K03120]
* TAF4 (109380099): transcription initiation factor TFIID subunit 4 [K03129]
* TAF4B (109390095): transcription initiation factor TFIID subunit 4B [K03129]
* TRAF2 (109381672): TNF receptor-associated factor 2 [K03173; EC 2.3.2.27]
* ND1 (13539878): NADH dehydrogenase subunit 1 [K03878; EC 7.1.1.2]
* ND2 (13539866): NADH dehydrogenase subunit 2 [K03879; EC 7.1.1.2]
* ND3 (13539872): NADH dehydrogenase subunit 3 [K03880; EC 7.1.1.2]
* ND4 (13539874): NADH dehydrogenase subunit 4 [K03881; EC 7.1.1.2]
* ND4L (13539873): NADH dehydrogenase subunit 4L [K03882; EC 7.1.1.2]
* ND5 (13539875): NADH dehydrogenase subunit 5 [K03883; EC 7.1.1.2]
* ND6 (13539876): NADH dehydrogenase subunit 6 [K03884; EC 7.1.1.2]
* NDUFS1 (109388333): NADH-ubiquinone oxidoreductase 75 kDa subunit, mitochondrial [K03934; EC 7.1.1.2]
* NDUFS2 (109376934): NADH dehydrogenase [ubiquinone] iron-sulfur protein 2, mitochondrial [K03935; EC 7.1.1.2]
* NDUFS3 (109390210): NADH dehydrogenase [ubiquinone] iron-sulfur protein 3, mitochondrial [K03936; EC 7.1.1.2]
* 109378798: NADH dehydrogenase (ubiquinone) Fe-S protein 5 [K03938]
* NDUFS6 (109371698): NADH dehydrogenase (ubiquinone) Fe-S protein 6 [K03939]
* NDUFS7 (109390669): NADH dehydrogenase [ubiquinone] iron-sulfur protein 7, mitochondrial [K03940; EC 7.1.1.2]
* NDUFS8 (109389274): NADH dehydrogenase [ubiquinone] iron-sulfur protein 8, mitochondrial [K03941; EC 7.1.1.2]
* NDUFV1 (109384283): NADH dehydrogenase [ubiquinone] flavoprotein 1, mitochondrial [K03942; EC 7.1.1.2]
* NDUFV2 (109386635): NADH dehydrogenase [ubiquinone] flavoprotein 2, mitochondrial [K03943; EC 7.1.1.2]
* NDUFV3 (109395199): NADH dehydrogenase (ubiquinone) flavoprotein 3 [K03944]
* 109396584: NADH dehydrogenase (ubiquinone) flavoprotein 3 [K03944]
* NDUFA1 (109396222): NADH dehydrogenase (ubiquinone) 1 alpha subcomplex subunit 1 [K03945]
* NDUFA2 (109393404): NADH dehydrogenase (ubiquinone) 1 alpha subcomplex subunit 2 [K03946]
* NDUFA3 (109372468): NADH dehydrogenase (ubiquinone) 1 alpha subcomplex subunit 3 [K03947]
* 109378110: NADH dehydrogenase (ubiquinone) 1 alpha subcomplex subunit 3 [K03947]
* COXFA4L2 (109390738): NADH dehydrogenase (ubiquinone) 1 alpha subcomplex subunit 4 [K03948]
* COXFA4 (109393192): NADH dehydrogenase (ubiquinone) 1 alpha subcomplex subunit 4 [K03948]
* NDUFA7 (109396097): NADH dehydrogenase (ubiquinone) 1 alpha subcomplex subunit 7 [K03951]
* NDUFA8 (109374966): NADH dehydrogenase (ubiquinone) 1 alpha subcomplex subunit 8 [K03952]
* NDUFA9 (109392496): NADH dehydrogenase (ubiquinone) 1 alpha subcomplex subunit 9 [K03953]
* NDUFA10 (109374865): NADH dehydrogenase (ubiquinone) 1 alpha subcomplex subunit 10 [K03954]
* NDUFAB1 (109386531): NADH dehydrogenase (ubiquinone) 1 alpha/beta subcomplex 1, acyl-carrier protein [K03955]
* NDUFA11 (109388653): NADH dehydrogenase (ubiquinone) 1 alpha subcomplex subunit 11 [K03956]
* 109381611: NADH dehydrogenase (ubiquinone) 1 beta subcomplex subunit 1 [K03957]
* NDUFB1 (109382649): NADH dehydrogenase (ubiquinone) 1 beta subcomplex subunit 1 [K03957]
* 109393732: NADH dehydrogenase (ubiquinone) 1 beta subcomplex subunit 2 [K03958]
* NDUFB2 (109395593): NADH dehydrogenase (ubiquinone) 1 beta subcomplex subunit 2 [K03958]
* NDUFB3 (109379178): NADH dehydrogenase (ubiquinone) 1 beta subcomplex subunit 3 [K03959]
* NDUFB4 (109386929): NADH dehydrogenase (ubiquinone) 1 beta subcomplex subunit 4 [K03960]
* NDUFB5 (109372678): NADH dehydrogenase (ubiquinone) 1 beta subcomplex subunit 5 [K03961]
* NDUFB6 (109371522): NADH dehydrogenase (ubiquinone) 1 beta subcomplex subunit 6 [K03962]
* NDUFB7 (109394268): NADH dehydrogenase (ubiquinone) 1 beta subcomplex subunit 7 [K03963]
* NDUFB8 (109379579): NADH dehydrogenase (ubiquinone) 1 beta subcomplex subunit 8 [K03964]
* NDUFB9 (109383220): NADH dehydrogenase (ubiquinone) 1 beta subcomplex subunit 9 [K03965]
* NDUFB10 (109385936): NADH dehydrogenase (ubiquinone) 1 beta subcomplex subunit 10 [K03966]
* NDUFC1 (109394199): NADH dehydrogenase (ubiquinone) 1 subunit C1 [K03967]
* NDUFC2 (109371238): NADH dehydrogenase (ubiquinone) 1 subunit C2 [K03968]
* BDNF (109387036): brain-derived neurotrophic factor isoform X1 [K04355]
* CASP8 (109379228): caspase-8 [K04398; EC 3.4.22.61]
* CASP9 (109381302): caspase-9 isoform X1 [K04399; EC 3.4.22.62]
* MAP3K10 (109374860): mitogen-activated protein kinase kinase kinase 10 isoform X1 [K04418; EC 2.7.11.25]
* MAP3K5 (109385622): mitogen-activated protein kinase kinase kinase 5 [K04426; EC 2.7.11.25]
* MAP2K7 (109396087): dual specificity mitogen-activated protein kinase kinase 7 isoform X1 [K04431; EC 2.7.12.2]
* 109377948: mitogen-activated protein kinase 10 [K04440; EC 2.7.11.24]
* MAPK8 (109392215): mitogen-activated protein kinase 8 isoform X1 [K04440; EC 2.7.11.24]
* MAPK9 (109392748): mitogen-activated protein kinase 9 [K04440; EC 2.7.11.24]
* TP53 (109394672): cellular tumor antigen p53 isoform X1 [K04451]
* CREBBP (109392135): CREB-binding protein isoform X1 [K04498; EC 2.3.1.48]
* EP300 (109392262): histone acetyltransferase p300 isoform X1 [K04498; EC 2.3.1.48]
* HTT (109390906): huntingtin isoform X1 [K04533]
* HIP1 (109385023): huntingtin-interacting protein 1 isoform X1 [K04559]
* STX1A (109384972): syntaxin-1A [K04560]
* SOD2 (109394017): superoxide dismutase [Mn], mitochondrial [K04564; EC 1.15.1.1]
* SOD1 (109393518): superoxide dismutase [Cu-Zn] [K04565; EC 1.15.1.1]
* GRM5 (109375479): LOW QUALITY PROTEIN: metabotropic glutamate receptor 5 [K04604]
* 109385746: guanine nucleotide-binding protein G(q) subunit alpha-like [K04634]
* IFT57 (109387354): intraflagellar transport protein 57 [K04638]
* CLTA (109393768): clathrin light chain A isoform X1 [K04644]
* CLTB (109389762): clathrin light chain B isoform X1 [K04645]
* CLTCL1 (109377732): clathrin heavy chain 2 [K04646]
* CLTC (109379792): clathrin heavy chain 1 isoform X1 [K04646]
* DCTN1 (109371197): dynactin subunit 1 isoform X1 [K04648]
* SP1 (109391846): transcription factor Sp1 [K04684]
* CACNA1B (109382541): voltage-dependent N-type calcium channel subunit alpha-1B [K04849]
* ITPR1 (109395800): inositol 1,4,5-trisphosphate receptor type 1 [K04958]
* KCNJ10 (109386507): potassium inwardly-rectifying channel subfamily J member 10 [K05003]
* GRIA1 (109390802): glutamate receptor 1 isoform X1 [K05197]
* GRIA2 (109372942): glutamate receptor 2 isoform X1 [K05198]
* GRIA3 (109390887): glutamate receptor 3 isoform X1 [K05199]
* GRIA4 (109396577): glutamate receptor 4 isoform X1 [K05200]
* GRIN1 (109382502): glutamate receptor ionotropic, NMDA 1 [K05208]
* GRIN2B (109383120): glutamate receptor ionotropic, NMDA 2B [K05210]
* SLC1A2 (109381136): excitatory amino acid transporter 2 isoform X1 [K05613]
* SLC1A3 (109387071): excitatory amino acid transporter 1 [K05614]
* TGM2 (109372134): protein-glutamine gamma-glutamyltransferase 2 [K05625; EC 2.3.2.13]
* PLCB4 (109378976): 1-phosphatidylinositol 4,5-bisphosphate phosphodiesterase beta-4 [K05858; EC 3.1.4.11]
* PLCB1 (109378977): 1-phosphatidylinositol 4,5-bisphosphate phosphodiesterase beta-1 [K05858; EC 3.1.4.11]
* PLCB2 (109383976): LOW QUALITY PROTEIN: 1-phosphatidylinositol 4,5-bisphosphate phosphodiesterase beta-2 [K05858; EC 3.1.4.11]
* PLCB3 (109384329): 1-phosphatidylinositol 4,5-bisphosphate phosphodiesterase beta-3 isoform X1 [K05858; EC 3.1.4.11]
* VDAC1 (109382625): voltage-dependent anion-selective channel protein 1 isoform X1 [K05862]
* SLC25A5 (109374086): solute carrier family 25 (mitochondrial adenine nucleotide translocator), member 4/5/6/31 [K05863]
* SLC25A6 (109375563): ADP/ATP translocase 3 [K05863]
* 109390884: solute carrier family 25 (mitochondrial adenine nucleotide translocator), member 4/5/6/31 [K05863]
* SLC25A31 (109394950): ADP/ATP translocase 4 [K05863]
* SLC25A4 (109395862): ADP/ATP translocase 1 [K05863]
* CREB1 (109388316): cyclic AMP-responsive element-binding protein 1 isoform X1 [K05870]
* HDAC2 (109384760): histone deacetylase 2 isoform X1 [K06067; EC 3.5.1.98]
* HDAC1 (109391669): histone deacetylase 1 [K06067; EC 3.5.1.98]
* ADRM1 (109380082): proteasomal ubiquitin receptor ADRM1 isoform X1 [K06691]
* PSMD9 (109386104): 26S proteasome regulatory subunit N4 [K06693]
* PPARGC1A (109382707): peroxisome proliferator-activated receptor gamma coactivator 1-alpha isoform X1 [K07202]
* MTOR (109381262): serine/threonine-protein kinase mTOR [K07203; EC 2.7.11.1]
* 109372617: LOW QUALITY PROTEIN: tubulin alpha-1B chain-like [K07374]
* 109373306: tubulin alpha-8 chain isoform X1 [K07374]
* 109376243: tubulin alpha-3 chain [K07374]
* TUBA4A (109380572): tubulin alpha-4A chain [K07374]
* TUBAL3 (109383793): tubulin alpha chain-like 3 [K07374]
* 109393211: tubulin alpha-8 chain [K07374]
* TUBB6 (109373562): tubulin beta [K07375]
* TUBB1 (109380084): tubulin beta [K07375]
* TUBB4B (109381920): tubulin beta [K07375]
* 109383597: tubulin beta [K07375]
* TUBB4A (109388642): tubulin beta [K07375]
* 109396590: tubulin beta [K07375]
* TUBB2B (109396598): tubulin beta [K07375]
* ULK2 (109382195): serine/threonine-protein kinase ULK2 [K08269; EC 2.7.11.1]
* ATG13 (109390214): autophagy-related protein 13 isoform X1 [K08331]
* PIK3R4 (109374379): phosphoinositide 3-kinase regulatory subunit 4 [K08333; EC 2.7.11.1]
* BECN2 (109385348): beclin-2 [K08334]
* BECN1 (109395787): beclin-1 isoform X1 [K08334]
* PPARG (109384577): peroxisome proliferator-activated receptor gamma isoform X1 [K08530]
* CYCS (109381354): cytochrome c [K08738]
* 109393551: cytochrome c [K08738]
* UCP1 (109392507): solute carrier family 25 (mitochondrial uncoupling protein), member 7 [K08769]
* ERN1 (109380320): serine/threonine-protein kinase/endoribonuclease IRE1 [K08852; EC 2.7.11.1, 3.1.26.-]
* CREB5 (109381368): cyclic AMP-responsive element-binding protein 5 isoform X1 [K09047]
* CREB3L4 (109373471): cyclic AMP-responsive element-binding protein 3-like protein 4 isoform X1 [K09048]
* CREB3L2 (109388532): cyclic AMP-responsive element-binding protein 3-like protein 2 isoform X1 [K09048]
* CREB3L3 (109388636): cyclic AMP-responsive element-binding protein 3-like protein 3 isoform X1 [K09048]
* CREB3L1 (109390233): cyclic AMP-responsive element-binding protein 3-like protein 1 isoform X1 [K09048]
* CREB3 (109393756): cyclic AMP-responsive element-binding protein 3 [K09048]
* REST (109394382): RE1-silencing transcription factor [K09222]
* PPIF (109372639): peptidyl-prolyl cis-trans isomerase F, mitochondrial [K09565; EC 5.2.1.8]
* BBC3 (109372194): bcl-2-binding component 3 [K10132]
* KIF5C (109384857): kinesin heavy chain [K10396; EC 5.6.1.3]
* KIF5A (109390739): kinesin heavy chain isoform X1 [K10396; EC 5.6.1.3]
* KIF5B (109392912): kinesin-1 heavy chain isoform X1 [K10396; EC 5.6.1.3]
* KLC3 (109374746): kinesin light chain 3 isoform X1 [K10407]
* KLC1 (109381025): kinesin light chain 1 isoform X1 [K10407]
* KLC4 (109382888): kinesin light chain 4 [K10407]
* KLC2 (109384228): kinesin light chain 2 [K10407]
* DNAH1 (109373876): dynein axonemal heavy chain [K10408]
* 109376190: dynein axonemal heavy chain [K10408]
* DNAH8 (109377055): dynein axonemal heavy chain [K10408]
* 109377589: dynein axonemal heavy chain [K10408]
* 109377946: dynein axonemal heavy chain [K10408]
* DNAH7 (109379192): dynein axonemal heavy chain [K10408]
* DNAH17 (109383644): dynein axonemal heavy chain [K10408]
* DNAH5 (109384664): dynein axonemal heavy chain [K10408]
* DNAH10 (109386034): dynein axonemal heavy chain [K10408]
* DNAH3 (109386544): dynein axonemal heavy chain [K10408]
* DNAH11 (109387854): dynein axonemal heavy chain [K10408]
* DNAH12 (109388236): dynein axonemal heavy chain [K10408]
* DNAH9 (109389139): dynein axonemal heavy chain [K10408]
* 109391442: dynein axonemal heavy chain [K10408]
* DNAH2 (109395117): dynein axonemal heavy chain [K10408]
* DNAI1 (109371754): dynein axonemal intermediate chain 1 [K10409]
* DNAL1 (109381522): dynein axonemal light chain 1 [K10411]
* DNAL4 (109394461): dynein axonemal light chain 4 [K10412]
* DCTN2 (109390743): dynactin subunit 2 isoform X1 [K10424]
* DCTN3 (109371787): dynactin 3 [K10425]
* DCTN4 (109376865): dynactin subunit 4 isoform X1 [K10426]
* DCTN5 (109386601): dynactin subunit 5 [K10427]
* DCTN6 (109387243): dynactin subunit 6 [K10428]
* SEM1 (109393125): LOW QUALITY PROTEIN: 26S proteasome complex subunit DSS1 [K10881]
* DNAI2 (109387197): dynein axonemal intermediate chain 2 [K11143]
* NDUFB11 (109386471): NADH dehydrogenase (ubiquinone) 1 beta subcomplex subunit 11 [K11351]
* NDUFA13 (109382503): NADH dehydrogenase (ubiquinone) 1 alpha subcomplex subunit 13 [K11353]
* SIN3A (109372345): paired amphipathic helix protein Sin3a [K11644]
* AP2A2 (109375645): AP-2 complex subunit alpha-2 isoform X1 [K11824]
* AP2A1 (109391078): AP-2 complex subunit alpha-1 isoform X1 [K11824]
* AP2B1 (109373170): AP-2 complex subunit beta isoform X1 [K11825]
* AP2M1 (109371327): AP-2 complex subunit mu isoform X1 [K11826]
* AP2S1 (109372226): AP-2 complex subunit sigma [K11827]
* DLG4 (109394613): disks large homolog 4 isoform X1 [K11828]
* RCOR1 (109381080): REST corepressor 1 [K11829]
* TFAM (109380642): transcription factor A, mitochondrial [K11830]
* NRF1 (109384595): nuclear respiratory factor 1 [K11831]
* VDAC2 (109372707): voltage-dependent anion-selective channel protein 2 isoform X1 [K15040]
* 109392355: voltage-dependent anion channel protein 2 [K15040]
* VDAC3 (109386288): voltage-dependent anion-selective channel protein 3 isoform X1 [K15041]
* ACTR1A (109379658): centractin [K16575]
* ACTR1B (109392016): centractin [K16575]
* ACTR10 (109383963): actin-related protein 10 [K16576]
* RB1CC1 (109376812): RB1-inducible coiled-coil protein 1 isoform X1 [K17589]
* ATG14 (109384151): beclin 1-associated autophagy-related key regulator [K17889]
* ATG2B (109382750): autophagy-related protein 2 homolog B isoform X1 [K17906]
* ATG2A (109384304): autophagy-related protein 2 homolog A isoform X1 [K17906]
* WIPI2 (109380230): WD repeat domain phosphoinositide-interacting protein 2 isoform X1 [K17908]
* WIPI1 (109380286): WD repeat domain phosphoinositide-interacting protein 1 [K17908]
* AMBRA1 (109390228): activating molecule in BECN1-regulated autophagy protein 1 isoform X1 [K17985]
* ATG101 (109371395): autophagy-related protein 101 [K19730]
* NRBF2 (109380647): nuclear receptor-binding factor 2 isoform X1 [K21246]
* ULK1 (109396788): serine/threonine-protein kinase ULK1 [K21357; EC 2.7.11.1]
